Pathway: Amino sugar and nucleotide sugar metabolism - Riemerella anatipestifer ATCC 11845 = DSM 15868
KEGG pathway rai00520
Organism: Riemerella anatipestifer ATCC 11845 = DSM 15868 (Prokaryotes > Bacteria > Bacteroidota > Riemerella)
Genes are placed on KEGG's reference pathway by orthology. The organism may not use every step.
Class: Metabolism > Glycan biosynthesis and metabolism

[GDP-Man biosynthesis, Fru-6P => GDP-Man (module M01000, complete in this genome)]
1) D-Fructose 6-phosphate <=> D-Mannose 6-phosphate. D-Mannose 6-phosphate <=> D-Fructose 6-phosphate (R00772, EC 5.3.1.8). Catalysed by mannose-6-phosphate isomerase: RA0C_1253.
2) D-Mannose 6-phosphate <=> D-Mannose 1-phosphate (R01818, EC 5.4.2.8). Catalysed by phosphomannomutase: RA0C_1379.
3) D-Mannose 1-phosphate <=> GDP-mannose. GTP + D-Mannose 1-phosphate <=> Diphosphate + GDP-mannose (R00885, EC 2.7.7.13). Catalysed by mannose-1-phosphate guanylyltransferase: RA0C_1531.

[UDP-GlcA/GalA biosynthesis, UDP-Glc => UDP-GlcA => UDP-GalA (module M00999, complete in this genome)]
1) UDP-glucose => UDP-glucuronate. UDP-glucose + H2O + 2 NAD+ <=> UDP-glucuronate + 2 NADH + 2 H+ (R00286, EC 1.1.1.22). Catalysed by UDPglucose 6-dehydrogenase: RA0C_1769.
2) UDP-glucuronate <=> UDP-D-galacturonate (R01385, EC 5.1.3.6). Catalysed by UDP-glucuronate 4-epimerase: RA0C_1617.

[UDP-Galf biosynthesis, UDP-Glc => UDP-Galf (module M01004, complete in this genome)]
1) UDP-glucose <=> UDP-alpha-D-galactose (R00291, EC 5.1.3.2). Catalysed by UDP-glucose 4-epimerase: RA0C_0599.
2) UDP-alpha-D-galactose <=> UDP-alpha-D-galactofuranose (R00505, EC 5.4.99.9). Catalysed by UDP-galactopyranose mutase: RA0C_1716.

[UDP-MurNAc biosynthesis, Fru-6P => UDP-MurNAc (module M00995, partly present)]
1) D-Fructose 6-phosphate => D-Glucosamine 6-phosphate. L-Glutamine + D-Fructose 6-phosphate <=> L-Glutamate + D-Glucosamine 6-phosphate (R00768, EC 2.6.1.16). Catalysed by glutamine---fructose-6-phosphate transaminase (isomerizing): RA0C_1938.
2) D-Glucosamine 6-phosphate <=> alpha-D-Glucosamine 1-phosphate. Reaction R02060. No gene is listed for this step.
3) alpha-D-Glucosamine 1-phosphate => N-Acetyl-alpha-D-glucosamine 1-phosphate. Reaction R05332. No gene is listed for this step.
4) N-Acetyl-alpha-D-glucosamine 1-phosphate => UDP-N-acetyl-alpha-D-glucosamine. Reaction R00416. No gene is listed for this step.
5) UDP-N-acetyl-alpha-D-glucosamine => UDP-N-acetyl-3-(1-carboxyvinyl)-D-glucosamine. Phosphoenolpyruvate + UDP-N-acetyl-alpha-D-glucosamine <=> UDP-N-acetyl-3-(1-carboxyvinyl)-D-glucosamine + Orthophosphate (R00660, EC 2.5.1.7). Catalysed by UDP-N-acetylglucosamine 1-carboxyvinyltransferase: RA0C_1416.
6) UDP-N-acetyl-3-(1-carboxyvinyl)-D-glucosamine => UDP-N-acetylmuramate. UDP-N-acetylmuramate + NAD+ <=> UDP-N-acetyl-3-(1-carboxyvinyl)-D-glucosamine + NADH + H+ (R03191, EC 1.3.1.98). Catalysed by UDP-N-acetylmuramate dehydrogenase: RA0C_1423. Alternatively: UDP-N-acetylmuramate + NADP+ <=> UDP-N-acetyl-3-(1-carboxyvinyl)-D-glucosamine + NADPH + H+ (R03192, EC 1.3.1.98). Catalysed by UDP-N-acetylmuramate dehydrogenase: RA0C_1423.

[UDP-MurNAc biosynthesis, anhMurNAc => UDP-MurNAc (module M00996, partly present)]
1) 1,6-Anhydro-N-acetyl-beta-muramate => N-Acetylmuramic acid 6-phosphate. ATP + 1,6-Anhydro-N-acetyl-beta-muramate + H2O <=> ADP + N-Acetylmuramic acid 6-phosphate (R12755, EC 2.7.1.170). Catalysed by anhydro-N-acetylmuramic acid kinase: RA0C_0472.
2) N-Acetylmuramic acid 6-phosphate => N-Acetylmuramate. Reaction R11785. No gene is listed for this step.
3) N-Acetylmuramate => N-Acetylmuramic acid alpha-1-phosphate. N-Acetylmuramate + ATP <=> N-Acetylmuramic acid alpha-1-phosphate + ADP (R11024, EC 2.7.1.221). Catalysed by N-acetylmuramate 1-kinase: RA0C_1690.
4) N-Acetylmuramic acid alpha-1-phosphate => UDP-N-acetylmuramate. N-Acetylmuramic acid alpha-1-phosphate + UTP <=> UDP-N-acetylmuramate + Diphosphate (R11025, EC 2.7.7.99). Catalysed by N-acetyl-alpha-D-muramate 1-phosphate uridylyltransferase: RA0C_1613.

[UDP-Glc biosynthesis, Glc => UDP-Glc (module M00549, partly present)]
1) alpha-D-Glucose => alpha-D-Glucose 6-phosphate. ATP + alpha-D-Glucose <=> ADP + alpha-D-Glucose 6-phosphate (R01786, EC 2.7.1.2). Catalysed by glucokinase: RA0C_1843; glucokinase: RA0C_1623.
2) alpha-D-Glucose 6-phosphate <=> D-Glucose 1-phosphate. D-Glucose 1-phosphate <=> alpha-D-Glucose 6-phosphate (R00959, EC 5.4.2.2). Catalysed by phosphoglucomutase: RA0C_0919.
3) D-Glucose 1-phosphate <=> UDP-glucose. Reaction R00289. No gene is listed for this step.

[Further reactions]
  UDP-N-acetyl-alpha-D-glucosamine <=> UDP-N-acetyl-D-galactosamine (R00418, EC 5.1.3.7). Catalysed by UDP-N-acetylglucosamine/UDP-N-acetyl-alpha-D-glucosaminouronate 4-epimerase: RA0C_0995.
  N-Acetyl-D-glucosamine => N-Acetyl-alpha-D-glucosamine 1-phosphate. N-Acetyl-D-glucosamine + ATP <=> N-Acetyl-alpha-D-glucosamine 1-phosphate + ADP (R08968, EC 2.7.1.162, 2.7.1.-). Catalysed by N-acetylmuramate 1-kinase: RA0C_1690.
  Chitobiose => N-Acetyl-D-glucosamine. Chitobiose + H2O <=> 2 N-Acetyl-D-glucosamine (R00022, EC 3.2.1.52). Catalysed by beta-N-acetylhexosaminidase: RA0C_1736.
  alpha-D-Glucose 6-phosphate <=> beta-D-Fructose 6-phosphate (R02740, EC 5.3.1.9). Catalysed by glucose-6-phosphate isomerase: RA0C_1001.
  alpha-D-Glucose 6-phosphate <=> D-Fructose 6-phosphate (R13199, EC 5.3.1.9). Catalysed by glucose-6-phosphate isomerase: RA0C_1001.
  D-Glucose 1-phosphate => dTDP-glucose. dTTP + D-Glucose 1-phosphate <=> Diphosphate + dTDP-glucose (R02328, EC 2.7.7.24). Catalysed by glucose-1-phosphate thymidylyltransferase: RA0C_0972, RA0C_1728.
  UDP-L-arabinose <=> UDP-L-arabinofuranose (R09009, EC 5.4.99.9). Catalysed by UDP-galactopyranose mutase: RA0C_1716.

[Modules complete in this genome]
  UDP-GlcA/GalA biosynthesis, UDP-Glc => UDP-GlcA => UDP-GalA (M00999)
  UDP-Galf biosynthesis, UDP-Glc => UDP-Galf (M01004)
  GDP-Man biosynthesis, Fru-6P => GDP-Man (M01000)
